Organism: Homo sapiens
Evidence: text mining, prediction, high-throughput screens or automatic expansion of pathway diagrams; not curated as such by hand

Text-mined or predicted regulation:
1. Transcription factors without a cited paper, each regulates transcription of [this gene product]: FOXA1, FOXP1 [PAZAR, DoRothEA confidence D]

Target: GGT2P
Identifier: P36268
Protein name: Inactive glutathione hydrolase 2